Beta-ketoadipate pathway in Malikia spinosa

Class: Aromatic compound metabolism. Proteins placed by automatic annotation (unreviewed entries).

Sub-pathway: 5-oxo-4,5-dihydro-2-furylacetate from catechol
Step 3 of 3: muconolactone Delta-isomerase (EC 5.3.3.4). Genes: catC (C6P61_01710, A0A2S9KIE0)
  (S)-muconolactone = (4,5-dihydro-5-oxofuran-2-yl)-acetate [RHEA:12348]
